EMBL GEMs Millisia brevis NBRC 105863: Transport, Inner Membrane
Organism: Millisia brevis NBRC 105863
136 reactions and 73 genes.
The model file names no subsystems; reactions are grouped by the subsystem or pathway that their identifiers have in BiGG, VMH, KEGG or MetaCyc, so a group may be only a fragment of its pathway.

1. 1,2 diacylglycerol transport via flipping (periplasm to cytoplasm, n-C12:0)
   1,2-Diacyl-sn-glycerol (didodecanoyl, n-C12:0) [periplasm] -> 1,2-Diacyl-sn-glycerol (didodecanoyl, n-C12:0) [cytosol]

2. 1,2 diacylglycerol transport via flipping (periplasm to cytoplasm, n-C14:0)
   1,2-Diacyl-sn-glycerol (ditetradecanoyl, n-C14:0) [periplasm] -> 1,2-Diacyl-sn-glycerol (ditetradecanoyl, n-C14:0) [cytosol]

3. 1,2 diacylglycerol transport via flipping (periplasm to cytoplasm, n-C14:1)
   1,2-Diacyl-sn-glycerol (ditetradec-7-enoyl, n-C14:1) [periplasm] -> 1,2-Diacyl-sn-glycerol (ditetradec-7-enoyl, n-C14:1) [cytosol]

4. 1,2 diacylglycerol transport via flipping (periplasm to cytoplasm, n-C16:0)
   1,2-Diacyl-sn-glycerol (dihexadecanoyl, n-C16:0) [periplasm] -> 1,2-Diacyl-sn-glycerol (dihexadecanoyl, n-C16:0) [cytosol]

5. 1,2 diacylglycerol transport via flipping (periplasm to cytoplasm, n-C16:1)
   1,2-Diacyl-sn-glycerol (dihexadec-9-enoyl, n-C16:1) [periplasm] -> 1,2-Diacyl-sn-glycerol (dihexadec-9-enoyl, n-C16:1) [cytosol]

6. 1,2 diacylglycerol transport via flipping (periplasm to cytoplasm, n-C18:0)
   1,2-Diacyl-sn-glycerol (dioctadecanoyl, n-C18:0) [periplasm] -> 1,2-Diacyl-sn-glycerol (dioctadecanoyl, n-C18:0) [cytosol]

7. 1,2 diacylglycerol transport via flipping (periplasm to cytoplasm, n-C18:1)
   1,2-Diacyl-sn-glycerol (dioctadec-11-enoyl, n-C18:1) [periplasm] -> 1,2-Diacyl-sn-glycerol (dioctadec-11-enoyl, n-C18:1) [cytosol]

8. 2-Acyl-sn-glycero-3-phosphoethanolamine (n-C12:0) transporter via facilitated diffusion (periplasm)
   2-Acyl-sn-glycero-3-phosphoethanolamine (n-C12:0) [periplasm] -> 2-Acyl-sn-glycero-3-phosphoethanolamine (n-C12:0) [cytosol]

9. 2-Acyl-sn-glycero-3-phosphoethanolamine (n-C14:0) transporter via facilitated diffusion (periplasm)
   2-Acyl-sn-glycero-3-phosphoethanolamine (n-C14:0) [periplasm] -> 2-Acyl-sn-glycero-3-phosphoethanolamine (n-C14:0) [cytosol]

10. 2-Acyl-sn-glycero-3-phosphoethanolamine (n-C14:1) transporter via facilitated diffusion (periplasm)
   2-Acyl-sn-glycero-3-phosphoethanolamine (n-C14:1) [periplasm] -> 2-Acyl-sn-glycero-3-phosphoethanolamine (n-C14:1) [cytosol]

11. 2-Acyl-sn-glycero-3-phosphoethanolamine (n-C16:0) transporter via facilitated diffusion (periplasm)
   2-Acyl-sn-glycero-3-phosphoethanolamine (n-C16:0) [periplasm] -> 2-Acyl-sn-glycero-3-phosphoethanolamine (n-C16:0) [cytosol]

12. 2-Acyl-sn-glycero-3-phosphoethanolamine (n-C16:1) transporter via facilitated diffusion (periplasm)
   2-Acyl-sn-glycero-3-phosphoethanolamine (n-C16:1) [periplasm] -> 2-Acyl-sn-glycero-3-phosphoethanolamine (n-C16:1) [cytosol]

13. 2-Acyl-sn-glycero-3-phosphoethanolamine (n-C18:0) transporter via facilitated diffusion (periplasm)
   2-Acyl-sn-glycero-3-phosphoethanolamine (n-C18:0) [periplasm] -> 2-Acyl-sn-glycero-3-phosphoethanolamine (n-C18:0) [cytosol]

14. 2-Acyl-sn-glycero-3-phosphoethanolamine (n-C18:1) transporter via facilitated diffusion (periplasm)
   2-Acyl-sn-glycero-3-phosphoethanolamine (n-C18:1) [periplasm] -> 2-Acyl-sn-glycero-3-phosphoethanolamine (n-C18:1) [cytosol]

15. 2-Acyl-sn-glycero-3-phosphoglycerol (n-C14:1) transporter via facilitated diffusion (periplasm)
   2-Acyl-sn-glycero-3-phosphoglycerol (n-C14:1) [periplasm] -> 2-Acyl-sn-glycero-3-phosphoglycerol (n-C14:1) [cytosol]

16. 3OXOADPt LPAREN pp RPAREN
   H+ [periplasm] + 3-Oxoadipate [periplasm] <-> H+ [cytosol] + 3-Oxoadipate [cytosol]
   Genes: WP_066906108.1

17. 4-hydroxybenzoaldehyde transport in via proton symport  (periplasm)
   H+ [periplasm] + 4-Hydroxybenzaldehyde [periplasm] -> H+ [cytosol] + 4-Hydroxybenzaldehyde [cytosol]

18. 4 hydroxyphenylacetate transport in via proton symport periplasm
   H+ [periplasm] + 4-Hydroxyphenylacetate [periplasm] -> H+ [cytosol] + 4-Hydroxyphenylacetate [cytosol]
   Genes: WP_066903271.1 or WP_084350855.1

19. Acetate reversible transport via proton symport (periplasm)
   Acetate [periplasm] + H+ [periplasm] <-> Acetate [cytosol] + H+ [cytosol]
   Genes: WP_084350566.1

20. Na+/Acetate symport (periplasm)
   Acetate [periplasm] + Sodium [periplasm] <-> Acetate [cytosol] + Sodium [cytosol]
   Genes: WP_066908939.1

21. 2-oxoglutarate reversible transport via symport (periplasm)
   2-Oxoglutarate [periplasm] + H+ [periplasm] <-> 2-Oxoglutarate [cytosol] + H+ [cytosol]
   Genes: WP_066906108.1

22. Allantoin transport in via proton symport (periplasm)
   Allantoin [periplasm] + H+ [periplasm] <-> Allantoin [cytosol] + H+ [cytosol]
   Genes: WP_084351080.1

23. L-ascorbate transport via PEP:Pyr PTS (periplasm)
   Phosphoenolpyruvate [cytosol] + L-Ascorbate [periplasm] -> L-ascorbate-6-phosphate [cytosol] + Pyruvate [cytosol]

24. Arsenite transporter via sodium antiport (periplasm)
   Arsenite [cytosol] + Sodium [periplasm] -> Sodium [cytosol] + Arsenite [periplasm]
   Genes: WP_064063801.1

25. Arsenite efflux via ATP hydrolysis (periplasm), EC 3.6.3.16
   Arsenite [cytosol] + ATP [cytosol] + H2O [cytosol] -> ADP [cytosol] + H+ [cytosol] + Phosphate [cytosol] + Arsenite [periplasm]
   Genes: WP_084351060.1

26. Aspartate transport via proton symport (2 H) (periplasm)
   L-Aspartate [periplasm] + 2 H+ [periplasm] -> L-Aspartate [cytosol] + 2 H+ [cytosol]
   Genes: WP_084350566.1

27. L-aspartate transport in via proton symport (periplasm)
   L-Aspartate [periplasm] + H+ [periplasm] -> L-Aspartate [cytosol] + H+ [cytosol]
   Genes: WP_066904054.1

28. Butanol transport via proton symport (periplasm)
   H+ [periplasm] + Butanol [periplasm] <-> H+ [cytosol] + Butanol [cytosol]

29. Butanesulfonate transport via ABC system (periplasm)
   ATP [cytosol] + H2O [cytosol] + Butanesulfonate [periplasm] -> ADP [cytosol] + Butanesulfonate [cytosol] + H+ [cytosol] + Phosphate [cytosol]
   Genes: (WP_066911690.1 and WP_066912513.1 and WP_066912516.1) or (WP_066911690.1 and WP_084352467.1 and WP_084352566.1) or (WP_066912513.1 and WP_066912516.1 and WP_084352402.1)

30. Butyrate transport via proton symport, reversible (periplasm)
   Butyrate (n-C4:0) [periplasm] + H+ [periplasm] <-> Butyrate (n-C4:0) [cytosol] + H+ [cytosol]

31. Benzaldehyde transport in via proton symport (periplasm)
   H+ [periplasm] + Benzaldehyde [periplasm] -> H+ [cytosol] + Benzaldehyde [cytosol]

32. Benzoate transport in via proton symport (periplasm)
   H+ [periplasm] + Benzoate [periplasm] -> H+ [cytosol] + Benzoate [cytosol]
   Genes: WP_084350566.1

33. Calcium transport via ABC system (periplasm), EC 3.6.3.8
   ATP [cytosol] + H2O [cytosol] + Calcium [periplasm] -> ADP [cytosol] + Calcium [cytosol] + H+ [cytosol] + Phosphate [cytosol]
   Genes: WP_066906508.1 or WP_084352243.1

34. Catechol transport via diffusion   periplasm
   Catechol [periplasm] <-> Catechol [cytosol]

35. Choline transport via proton symport (periplasm)
   Choline [periplasm] + H+ [periplasm] -> Choline [cytosol] + H+ [cytosol]
   Genes: WP_066905959.1 or WP_084351688.1

36. CO2 transporter via diffusion (periplasm)
   CO2 [periplasm] <-> CO2 [cytosol]
   Genes: none (spontaneous)

37. Cytidine transport in via proton symport (periplasm)
   Cytidine [periplasm] + H+ [periplasm] <-> Cytidine [cytosol] + H+ [cytosol]

38. Ethanesulfonate transport via ABC system (periplasm)
   ATP [cytosol] + H2O [cytosol] + Ethanesulfonate [periplasm] -> ADP [cytosol] + Ethanesulfonate [cytosol] + H+ [cytosol] + Phosphate [cytosol]
   Genes: (WP_066911690.1 and WP_066912513.1 and WP_066912516.1) or (WP_066911690.1 and WP_084352467.1 and WP_084352566.1)

39. Ethanol reversible transport via diffusion (periplasm)
   Ethanol [periplasm] <-> Ethanol [cytosol]
   Genes: none (spontaneous)

40. Fatty-acid--CoA ligase (isobutanoate transport via vectoral Co-A coupling)
   ATP [cytosol] + Coenzyme A [cytosol] + H+ [periplasm] + Isobutyrate [periplasm] -> AMP [cytosol] + H+ [cytosol] + Diphosphate [cytosol] + Isobutyryl-CoA [cytosol]

41. Iron (II) transport via ABC system (GTP) (periplasm)
   GTP [cytosol] + H2O [cytosol] + Fe2+ [periplasm] -> Fe2+ [cytosol] + GDP [cytosol] + H+ [cytosol] + Phosphate [cytosol]
   Genes: WP_084350845.1

42. Iron (III) transport via ABC system (GTP) (periplasm)
   GTP [cytosol] + H2O [cytosol] + Fe3+ [periplasm] -> Fe3+ [cytosol] + GDP [cytosol] + H+ [cytosol] + Phosphate [cytosol]
   Genes: WP_084350845.1

43. Enterochelin transport2 via ABC system periplasm
   ATP [cytosol] + Enterochelin [cytosol] + H2O [cytosol] -> ADP [cytosol] + H+ [cytosol] + Phosphate [cytosol] + Enterochelin [periplasm]
   Genes: WP_084350602.1

44. Enterochelin transport (secretion)
   Enterochelin [cytosol] + H+ [periplasm] -> H+ [cytosol] + Enterochelin [periplasm]
   Genes: WP_084351052.1

45. Fumarate transport via proton symport (2 H) (periplasm)
   Fumarate [periplasm] + 2 H+ [periplasm] -> Fumarate [cytosol] + 2 H+ [cytosol]
   Genes: WP_084350566.1

46. D-galacturonate transport via proton symport, reversible (periplasm)
   D-Galacturonate [periplasm] + H+ [periplasm] <-> D-Galacturonate [cytosol] + H+ [cytosol]
   Genes: WP_066912536.1

47. D-gluconate transport via proton symport, reversible (periplasm)
   D-Gluconate [periplasm] + H+ [periplasm] <-> D-Gluconate [cytosol] + H+ [cytosol]
   Genes: WP_066906132.1

48. D-glucose transport in via proton symport (periplasm)
   D-Glucose [periplasm] + H+ [periplasm] -> D-Glucose [cytosol] + H+ [cytosol]
   Genes: WP_066903435.1 or WP_066906091.1 or WP_066907126.1

49. D-glucuronate transport via proton symport, reversible (periplasm)
   D-Glucuronate [periplasm] + H+ [periplasm] <-> D-Glucuronate [cytosol] + H+ [cytosol]
   Genes: WP_066912536.1

50. L-glutamate transport via proton symport, reversible (periplasm)
   L-Glutamate [periplasm] + H+ [periplasm] <-> L-Glutamate [cytosol] + H+ [cytosol]
   Genes: WP_066904054.1

51. 4-aminobutyrate/glutamate antiport (periplasm)
   4-Aminobutanoate [cytosol] + L-Glutamate [periplasm] <-> L-Glutamate [cytosol] + 4-Aminobutanoate [periplasm]

52. 4-aminobutyrate transport in via proton symport (periplasm)
   4-Aminobutanoate [periplasm] + H+ [periplasm] -> 4-Aminobutanoate [cytosol] + H+ [cytosol]
   Genes: WP_066912993.1

53. Glycolate transport via proton symport, reversible (periplasm)
   Glycolate [periplasm] + H+ [periplasm] <-> Glycolate [cytosol] + H+ [cytosol]

54. Glycolate transport via sodium symport (periplasm)
   Glycolate [periplasm] + Sodium [periplasm] -> Glycolate [cytosol] + Sodium [cytosol]
   Genes: WP_066908939.1

55. Glycerol transport via channel (periplasm)
   Glycerol [cytosol] <-> Glycerol [periplasm]
   Genes: none (spontaneous)

56. H2O transport via diffusion (periplasm)
   H2O [periplasm] <-> H2O [cytosol]
   Genes: WP_066904487.1 (can also be spontaneous)

57. Hydrogen transport diffusion (periplasm)
   H2 [periplasm] <-> H2 [cytosol]
   Genes: none (spontaneous)

58. 3-hydroxycinnamic acid transport via proton symport, reversible (periplasm)
   3-hydroxycinnamic acid [periplasm] + H+ [periplasm] <-> 3-hydroxycinnamic acid [cytosol] + H+ [cytosol]
   Genes: WP_066907659.1 or WP_084351301.1 or WP_084351739.1

59. Hexanoate transport via proton symport, reversible (periplasm)
   H+ [periplasm] + Hexanoate (n-C6:0) [periplasm] <-> H+ [cytosol] + Hexanoate (n-C6:0) [cytosol]

60. L-histidine transport via ABC system (periplasm), EC 3.6.3.21
   ATP [cytosol] + H2O [cytosol] + L-Histidine [periplasm] -> ADP [cytosol] + H+ [cytosol] + L-Histidine [cytosol] + Phosphate [cytosol]
   Genes: (WP_066910196.1 and WP_084350590.1) or (WP_066912804.1 and WP_066912806.1 and WP_066912808.1 and WP_066912848.1 and WP_084352437.1)

61. 3-(3-hydroxyphenyl)propionate transport via proton symport, reversible (periplasm)
   3-(3-hydroxy-phenyl)propionate [periplasm] + H+ [periplasm] <-> 3-(3-hydroxy-phenyl)propionate [cytosol] + H+ [cytosol]
   Genes: WP_066907659.1 or WP_084351301.1 or WP_084351739.1

62. Isethionate transport via ABC system (periplasm)
   ATP [cytosol] + H2O [cytosol] + Isethionic acid [periplasm] -> ADP [cytosol] + H+ [cytosol] + Isethionic acid [cytosol] + Phosphate [cytosol]
   Genes: (WP_066911690.1 and WP_066912513.1 and WP_066912516.1) or (WP_066911690.1 and WP_084352467.1 and WP_084352566.1) or (WP_066912513.1 and WP_066912516.1 and WP_084352402.1)

63. L-leucine transport via ABC system (periplasm)
   ATP [cytosol] + H2O [cytosol] + L-Leucine [periplasm] -> ADP [cytosol] + H+ [cytosol] + L-Leucine [cytosol] + Phosphate [cytosol]
   Genes: WP_066912804.1 and WP_066912806.1 and WP_066912808.1 and WP_066912848.1 and WP_084352437.1

64. Malate transport via proton symport (2 H) (periplasm)
   2 H+ [periplasm] + L-Malate [periplasm] -> 2 H+ [cytosol] + L-Malate [cytosol]
   Genes: WP_084350566.1

65. Methanol reversible transport via diffusion (periplasm)
   Methanol [periplasm] <-> Methanol [cytosol]
   Genes: none (spontaneous)

66. Manganese (Mn+2) transport in via proton symport (periplasm)
   H+ [periplasm] + Mn2+ [periplasm] -> H+ [cytosol] + Mn2+ [cytosol]
   Genes: WP_084352322.1 or (WP_066909428.1 and WP_084351947.1 and WP_084351973.1)

67. Methanesulfonate transport via ABC system (periplasm)
   ATP [cytosol] + H2O [cytosol] + Methanesulfonate [periplasm] -> ADP [cytosol] + H+ [cytosol] + Methanesulfonate [cytosol] + Phosphate [cytosol]
   Genes: (WP_066911690.1 and WP_066912513.1 and WP_066912516.1) or (WP_066911690.1 and WP_084352467.1 and WP_084352566.1)

68. Oxaloacetate transport via proton symport 2 H  periplasm
   2 H+ [periplasm] + Oxaloacetate [periplasm] -> 2 H+ [cytosol] + Oxaloacetate [cytosol]
   Genes: WP_084350566.1 or WP_084350696.1

69. Orotate transport via proton symport (2 H) (periplasm)
   2 H+ [periplasm] + Orotate [periplasm] -> 2 H+ [cytosol] + Orotate [cytosol]
   Genes: WP_084350566.1

70. Oxalate:Formate antiporter (periplasm)
   Formate [cytosol] + Oxalate [periplasm] <-> Oxalate [cytosol] + Formate [periplasm]

71. Phosphatidate transport via ABC system (n-C12:0, periplasm)
   ATP [cytosol] + H2O [cytosol] + 1,2-didodecanoyl-sn-glycerol 3-phosphate [cytosol] -> ADP [cytosol] + H+ [cytosol] + Phosphate [cytosol] + 1,2-didodecanoyl-sn-glycerol 3-phosphate [periplasm]
   Genes: WP_084350984.1

72. Phosphatidate transport via ABC system (n-C14:0, periplasm)
   ATP [cytosol] + H2O [cytosol] + 1,2-ditetradecanoyl-sn-glycerol 3-phosphate [cytosol] -> ADP [cytosol] + H+ [cytosol] + Phosphate [cytosol] + 1,2-ditetradecanoyl-sn-glycerol 3-phosphate [periplasm]
   Genes: WP_084350984.1

73. Phosphatidate transport via ABC system (n-C14:1, periplasm)
   ATP [cytosol] + H2O [cytosol] + 1,2-ditetradec-7-enoyl-sn-glycerol 3-phosphate [cytosol] -> ADP [cytosol] + H+ [cytosol] + Phosphate [cytosol] + 1,2-ditetradec-7-enoyl-sn-glycerol 3-phosphate [periplasm]
   Genes: WP_084350984.1

74. Phosphatidate transport via ABC system (n-C16:0, periplasm)
   ATP [cytosol] + H2O [cytosol] + 1,2-dihexadecanoyl-sn-glycerol 3-phosphate [cytosol] -> ADP [cytosol] + H+ [cytosol] + Phosphate [cytosol] + 1,2-dihexadecanoyl-sn-glycerol 3-phosphate [periplasm]
   Genes: WP_084350984.1

75. Phosphatidate transport via ABC system (n-C16:1, periplasm)
   ATP [cytosol] + H2O [cytosol] + 1,2-dihexadec-9-enoyl-sn-glycerol 3-phosphate [cytosol] -> ADP [cytosol] + H+ [cytosol] + Phosphate [cytosol] + 1,2-dihexadec-9-enoyl-sn-glycerol 3-phosphate [periplasm]
   Genes: WP_084350984.1

76. Phosphatidate transport via ABC system (n-C18:0, periplasm)
   ATP [cytosol] + H2O [cytosol] + 1,2-dioctadecanoyl-sn-glycerol 3-phosphate [cytosol] -> ADP [cytosol] + H+ [cytosol] + Phosphate [cytosol] + 1,2-dioctadecanoyl-sn-glycerol 3-phosphate [periplasm]
   Genes: WP_084350984.1

77. Phosphatidate transport via ABC system (n-C18:1, periplasm)
   ATP [cytosol] + H2O [cytosol] + 1,2-dioctadec-11-enoyl-sn-glycerol 3-phosphate [cytosol] -> ADP [cytosol] + H+ [cytosol] + Phosphate [cytosol] + 1,2-dioctadec-11-enoyl-sn-glycerol 3-phosphate [periplasm]
   Genes: WP_084350984.1

78. Phosphatidylethanolamine transport via ABC system (n-C12:0, periplasm)
   ATP [cytosol] + H2O [cytosol] + Phosphatidylethanolamine (didodecanoyl, n-C12:0) [cytosol] -> ADP [cytosol] + H+ [cytosol] + Phosphate [cytosol] + Phosphatidylethanolamine (didodecanoyl, n-C12:0) [periplasm]
   Genes: WP_084350984.1 or WP_084351671.1

79. Phosphatidylethanolamine transport via ABC system (n-C14:0, periplasm)
   ATP [cytosol] + H2O [cytosol] + Phosphatidylethanolamine (ditetradecanoyl, n-C14:0) [cytosol] -> ADP [cytosol] + H+ [cytosol] + Phosphate [cytosol] + Phosphatidylethanolamine (ditetradecanoyl, n-C14:0) [periplasm]
   Genes: WP_084350984.1

80. Phosphatidylethanolamine transport via ABC system (n-C14:1, periplasm)
   ATP [cytosol] + H2O [cytosol] + Phosphatidylethanolamine (ditetradec-7-enoyl, n-C14:1) [cytosol] -> ADP [cytosol] + H+ [cytosol] + Phosphate [cytosol] + Phosphatidylethanolamine (ditetradec-7-enoyl, n-C14:1) [periplasm]
   Genes: WP_084350984.1

81. Phosphatidylethanolamine transport via ABC system (n-C16:0, periplasm)
   ATP [cytosol] + H2O [cytosol] + Phosphatidylethanolamine (dihexadecanoyl, n-C16:0) [cytosol] -> ADP [cytosol] + H+ [cytosol] + Phosphate [cytosol] + Phosphatidylethanolamine (dihexadecanoyl, n-C16:0) [periplasm]
   Genes: WP_084350984.1 or WP_084351671.1

82. Phosphatidylethanolamine transport via ABC system (n-C16:1, periplasm)
   ATP [cytosol] + H2O [cytosol] + Phosphatidylethanolamine (dihexadec-9enoyl, n-C16:1) [cytosol] -> ADP [cytosol] + H+ [cytosol] + Phosphate [cytosol] + Phosphatidylethanolamine (dihexadec-9enoyl, n-C16:1) [periplasm]
   Genes: WP_084350984.1 or WP_084351671.1

83. Phosphatidylethanolamine transport via ABC system (n-C18:0, periplasm)
   ATP [cytosol] + H2O [cytosol] + Phosphatidylethanolamine (dioctadecanoyl, n-C18:0) [cytosol] -> ADP [cytosol] + H+ [cytosol] + Phosphate [cytosol] + Phosphatidylethanolamine (dioctadecanoyl, n-C18:0) [periplasm]
   Genes: WP_084350984.1 or WP_084351671.1

84. Phosphatidylethanolamine transport via ABC system (n-C18:1, periplasm)
   ATP [cytosol] + H2O [cytosol] + Phosphatidylethanolamine (dioctadec-11-enoyl, n-C18:1) [cytosol] -> ADP [cytosol] + H+ [cytosol] + Phosphate [cytosol] + Phosphatidylethanolamine (dioctadec-11-enoyl, n-C18:1) [periplasm]
   Genes: WP_084350984.1 or WP_084351671.1

85. Phosphatidylglycerol transport via ABC system (n-C12:0, periplasm)
   ATP [cytosol] + H2O [cytosol] + Phosphatidylglycerol (didodecanoyl, n-C12:0) [cytosol] -> ADP [cytosol] + H+ [cytosol] + Phosphate [cytosol] + Phosphatidylglycerol (didodecanoyl, n-C12:0) [periplasm]
   Genes: WP_084350984.1

86. Phosphatidylglycerol transport via ABC system (n-C14:0, periplasm)
   ATP [cytosol] + H2O [cytosol] + Phosphatidylglycerol (ditetradecanoyl, n-C14:0) [cytosol] -> ADP [cytosol] + H+ [cytosol] + Phosphate [cytosol] + Phosphatidylglycerol (ditetradecanoyl, n-C14:0) [periplasm]
   Genes: WP_084350984.1

87. Phosphatidylglycerol transport via ABC system (n-C14:1, periplasm)
   ATP [cytosol] + H2O [cytosol] + Phosphatidylglycerol (ditetradec-7-enoyl, n-C14:1) [cytosol] -> ADP [cytosol] + H+ [cytosol] + Phosphate [cytosol] + Phosphatidylglycerol (ditetradec-7-enoyl, n-C14:1) [periplasm]
   Genes: WP_084350984.1

88. Phosphatidylglycerol transport via ABC system (n-C16:0, periplasm)
   ATP [cytosol] + H2O [cytosol] + Phosphatidylglycerol (dihexadecanoyl, n-C16:0) [cytosol] -> ADP [cytosol] + H+ [cytosol] + Phosphate [cytosol] + Phosphatidylglycerol (dihexadecanoyl, n-C16:0) [periplasm]
   Genes: WP_084350984.1

89. Phosphatidylglycerol transport via ABC system (n-C16:1, periplasm)
   ATP [cytosol] + H2O [cytosol] + Phosphatidylglycerol (dihexadec-9-enoyl, n-C16:1) [cytosol] -> ADP [cytosol] + H+ [cytosol] + Phosphate [cytosol] + Phosphatidylglycerol (dihexadec-9-enoyl, n-C16:1) [periplasm]
   Genes: WP_084350984.1

90. Phosphatidylglycerol transport via ABC system (n-C18:0, periplasm)
   ATP [cytosol] + H2O [cytosol] + Phosphatidylglycerol (dioctadecanoyl, n-C18:0) [cytosol] -> ADP [cytosol] + H+ [cytosol] + Phosphate [cytosol] + Phosphatidylglycerol (dioctadecanoyl, n-C18:0) [periplasm]
   Genes: WP_084350984.1

91. Phosphatidylglycerol transport via ABC system (n-C18:1, periplasm)
   ATP [cytosol] + H2O [cytosol] + Phosphatidylglycerol (dioctadec-11-enoyl, n-C18:1) [cytosol] -> ADP [cytosol] + H+ [cytosol] + Phosphate [cytosol] + Phosphatidylglycerol (dioctadec-11-enoyl, n-C18:1) [periplasm]
   Genes: WP_084350984.1

92. Phosphatidylglycerophosphate transport via ABC system (n-C12:0, periplasm)
   ATP [cytosol] + H2O [cytosol] + Phosphatidylglycerophosphate (didodecanoyl, n-C12:0) [cytosol] -> ADP [cytosol] + H+ [cytosol] + Phosphate [cytosol] + Phosphatidylglycerophosphate (didodecanoyl, n-C12:0) [periplasm]
   Genes: WP_084350984.1 or WP_084351671.1

93. Phosphatidylglycerophosphate transport via ABC system (n-C14:0, periplasm)
   ATP [cytosol] + H2O [cytosol] + Phosphatidylglycerophosphate (ditetradecanoyl, n-C14:0) [cytosol] -> ADP [cytosol] + H+ [cytosol] + Phosphate [cytosol] + Phosphatidylglycerophosphate (ditetradecanoyl, n-C14:0) [periplasm]
   Genes: WP_084350984.1

94. Phosphatidylglycerophosphate transport via ABC system (n-C16:0, periplasm)
   ATP [cytosol] + H2O [cytosol] + Phosphatidylglycerophosphate (dihexadecanoyl, n-C16:0) [cytosol] -> ADP [cytosol] + H+ [cytosol] + Phosphate [cytosol] + Phosphatidylglycerophosphate (dihexadecanoyl, n-C16:0) [periplasm]
   Genes: WP_084350984.1 or WP_084351671.1

95. Phosphatidylglycerophosphate transport via ABC system (n-C16:1, periplasm)
   ATP [cytosol] + H2O [cytosol] + Phosphatidylglycerophosphate (dihexadec-9-enoyl, n-C16:1) [cytosol] -> ADP [cytosol] + H+ [cytosol] + Phosphate [cytosol] + Phosphatidylglycerophosphate (dihexadec-9-enoyl, n-C16:1) [periplasm]
   Genes: WP_084350984.1 or WP_084351671.1

96. Phosphatidylglycerophosphate transport via ABC system (n-C18:0, periplasm)
   ATP [cytosol] + H2O [cytosol] + Phosphatidylglycerophosphate (dioctadecanoyl, n-C18:0) [cytosol] -> ADP [cytosol] + H+ [cytosol] + Phosphate [cytosol] + Phosphatidylglycerophosphate (dioctadecanoyl, n-C18:0) [periplasm]
   Genes: WP_084350984.1 or WP_084351671.1

97. Phosphatidylglycerophosphate transport via ABC system (n-C18:1, periplasm)
   ATP [cytosol] + H2O [cytosol] + Phosphatidylglycerophosphate (dioctadec-11-enoyl, n-C18:1) [cytosol] -> ADP [cytosol] + H+ [cytosol] + Phosphate [cytosol] + Phosphatidylglycerophosphate (dioctadec-11-enoyl, n-C18:1) [periplasm]
   Genes: WP_084350984.1 or WP_084351671.1

98. Protoheme transport via ABC system (periplasm), EC 3.6.3.41
   ATP [cytosol] + H2O [cytosol] + Protoheme [cytosol] -> ADP [cytosol] + H+ [cytosol] + Phosphate [cytosol] + Protoheme [periplasm]

99. Phosphate transport in via three Na+ symporter (periplasm)
   3 Sodium [periplasm] + Phosphate [periplasm] -> 3 Sodium [cytosol] + Phosphate [cytosol]
   Genes: WP_066902994.1

100. Na+/Propionate symporter (periplasm)
   Sodium [periplasm] + Propionate (n-C3:0) [periplasm] -> Sodium [cytosol] + Propionate (n-C3:0) [cytosol]

101. L-proline transport via ABC system (periplasm)
   ATP [cytosol] + H2O [cytosol] + L-Proline [periplasm] -> ADP [cytosol] + H+ [cytosol] + Phosphate [cytosol] + L-Proline [cytosol]
   Genes: WP_066912804.1 and WP_066912806.1 and WP_066912808.1 and WP_066912848.1 and WP_084352437.1

102. L-proline reversible transport via proton symport (periplasm)
   H+ [periplasm] + L-Proline [periplasm] <-> H+ [cytosol] + L-Proline [cytosol]
   Genes: WP_066912993.1

103. Putrescine transport via ABC system (periplasm), EC 3.6.3.31
   ATP [cytosol] + H2O [cytosol] + Putrescine [periplasm] -> ADP [cytosol] + H+ [cytosol] + Phosphate [cytosol] + Putrescine [cytosol]
   Genes: WP_066912943.1

104. Putrescine transport in via proton symport
   H+ [periplasm] + Putrescine [periplasm] -> H+ [cytosol] + Putrescine [cytosol]
   Genes: WP_066909425.1

105. Salmochelin S4 transport via ABC system periplasm
   ATP [cytosol] + H2O [cytosol] + Salmochelin-S4 [cytosol] -> ADP [cytosol] + H+ [cytosol] + Phosphate [cytosol] + Salmochelin-S4 [periplasm]
   Genes: WP_084350602.1

106. L-serine reversible transport via proton symport (periplasm)
   H+ [periplasm] + L-Serine [periplasm] <-> H+ [cytosol] + L-Serine [cytosol]

107. Shikimate transport in via proton symport (periplasm)
   H+ [periplasm] + Shikimate [periplasm] -> H+ [cytosol] + Shikimate [cytosol]
   Genes: WP_066906578.1 or WP_066907864.1 or WP_084351443.1

108. Spermidine transport out via proton antiport (periplasm)
   Spermidine [cytosol] + H+ [periplasm] -> H+ [cytosol] + Spermidine [periplasm]
   Genes: WP_066903246.1 and WP_066903845.1

109. Succinate transport via proton symport (2 H) (periplasm)
   2 H+ [periplasm] + Succinate [periplasm] -> 2 H+ [cytosol] + Succinate [cytosol]
   Genes: WP_084350566.1

110. Sulfoacetate transport via ABC system (periplasm)
   ATP [cytosol] + H2O [cytosol] + Sulfoacetate [periplasm] -> ADP [cytosol] + H+ [cytosol] + Phosphate [cytosol] + Sulfoacetate [cytosol]
   Genes: WP_066911690.1 and WP_084352467.1 and WP_084352566.1

111. Taurine transport via ABC system (periplasm), EC 3.6.3.36
   ATP [cytosol] + H2O [cytosol] + Taurine [periplasm] -> ADP [cytosol] + H+ [cytosol] + Phosphate [cytosol] + Taurine [cytosol]
   Genes: (WP_066911690.1 and WP_066912513.1 and WP_066912516.1) or (WP_066911690.1 and WP_084352467.1 and WP_084352566.1) or (WP_066912513.1 and WP_066912516.1 and WP_084352402.1)

112. L-threonine efflux transport via proton antiport (periplasm)
   L-Threonine [cytosol] + H+ [periplasm] -> H+ [cytosol] + L-Threonine [periplasm]
   Genes: WP_066913374.1 or WP_084350696.1

113. UHBZ1t LPAREN pp RPAREN
   H+ [periplasm] + 4-Hydroxybenzoate [periplasm] <-> 4-Hydroxybenzoate [cytosol] + H+ [cytosol]
   Genes: WP_066907659.1

114. Uracil transport in via proton symport (periplasm)
   H+ [periplasm] + Uracil [periplasm] -> H+ [cytosol] + Uracil [cytosol]
   Genes: WP_066903423.1

115. Vanillateproton symport transport
   H+ [periplasm] + Vanillate [periplasm] <-> H+ [cytosol] + Vanillate [cytosol]
   Genes: WP_066902629.1

116. Vanillinproton symport transport
   H+ [periplasm] + Vanillin [periplasm] <-> H+ [cytosol] + Vanillin [cytosol]
   Genes: WP_066902629.1

117. Xanthosine transport via proton symport (periplasm)
   H+ [periplasm] + Xanthosine [periplasm] <-> H+ [cytosol] + Xanthosine [cytosol]

118. L-arabinose transport via proton symport (periplasm)
   L-Arabinose [periplasm] + H+ [periplasm] <-> L-Arabinose [cytosol] + H+ [cytosol]
   Genes: WP_066903435.1 or WP_066912496.1

119. L-arabinose transport via proton antiport (periplasm)
   L-Arabinose [cytosol] + H+ [periplasm] -> H+ [cytosol] + L-Arabinose [periplasm]
   Genes: WP_084350820.1

120. L-arginine transport via ABC system (periplasm), EC 3.6.3.21
   ATP [cytosol] + H2O [cytosol] + L-Arginine [periplasm] -> ADP [cytosol] + L-Arginine [cytosol] + H+ [cytosol] + Phosphate [cytosol]
   Genes: WP_066910196.1 and WP_084350590.1

121. L-arginine transport out via proton antiport (cytoplasm to periplasm)
   L-Arginine [cytosol] + H+ [periplasm] -> H+ [cytosol] + L-Arginine [periplasm]
   Genes: WP_066902772.1

122. Arsenate reversible transport via symport (periplasm)
   H+ [periplasm] + Arsenate [periplasm] <-> Arsenate [cytosol] + H+ [cytosol]

123. Arsenate transporter via sodium antiport (periplasm)
   Arsenate [cytosol] + Sodium [periplasm] -> Sodium [cytosol] + Arsenate [periplasm]
   Genes: WP_064063801.1

124. L-cysteine uptake via ABC system (periplasm), EC 3.6.3.21
   ATP [cytosol] + H2O [cytosol] + L-Cysteine [periplasm] -> ADP [cytosol] + L-Cysteine [cytosol] + H+ [cytosol] + Phosphate [cytosol]
   Genes: WP_066903146.1 and WP_066906162.1 and WP_084350588.1

125. L-cysteine export via facilitated transport
   L-Cysteine [cytosol] -> L-Cysteine [periplasm]
   Genes: WP_084351786.1

126. D-arabinose transport via proton symport (periplasm)
   H+ [periplasm] + D Arabinose [periplasm] -> H+ [cytosol] + D Arabinose [cytosol]
   Genes: WP_066903435.1 or WP_066912496.1

127. D-arabinose transport via proton antiport (periplasm)
   H+ [periplasm] + D Arabinose [cytosol] -> H+ [cytosol] + D Arabinose [periplasm]
   Genes: WP_066904972.1 or WP_084350820.1

128. Glutathione export via ABC system (cytoplasm to periplasm)
   ATP [cytosol] + Reduced glutathione [cytosol] + H2O [cytosol] -> ADP [cytosol] + H+ [cytosol] + Phosphate [cytosol] + Reduced glutathione [periplasm]
   Genes: WP_066905691.1

129. Reduced glutathione via ABC system (periplasm)
   ATP [cytosol] + H2O [cytosol] + Reduced glutathione [periplasm] -> ADP [cytosol] + Reduced glutathione [cytosol] + H+ [cytosol] + Phosphate [cytosol]
   Genes: (WP_066902870.1 and WP_066904084.1 and WP_066904330.1 and WP_084351027.1) or (WP_066902870.1 and WP_066904084.1 and WP_066904330.1 and WP_084351941.1)

130. Lactose transport via proton aniport (periplasm)
   Lactose [cytosol] + H+ [periplasm] -> H+ [cytosol] + Lactose [periplasm]
   Genes: WP_084350820.1

131. Lactose transport via proton symport (periplasm)
   H+ [periplasm] + Lactose [periplasm] <-> H+ [cytosol] + Lactose [cytosol]

132. L-lysine transport via ABC system (periplasm), EC 3.6.3.21
   ATP [cytosol] + H2O [cytosol] + L-Lysine [periplasm] -> ADP [cytosol] + H+ [cytosol] + L-Lysine [cytosol] + Phosphate [cytosol]
   Genes: WP_066910196.1 and WP_084350590.1

133. L-lysine transport out via proton antiport (cytoplasm to periplasm)
   L-Lysine [cytosol] + H+ [periplasm] -> H+ [cytosol] + L-Lysine [periplasm]
   Genes: WP_066902772.1 or WP_066909284.1

134. L-lysine transport in via proton symport (periplasm)
   H+ [periplasm] + L-Lysine [periplasm] -> H+ [cytosol] + L-Lysine [cytosol]
   Genes: WP_066904749.1

135. Melibiose transport in via symport (periplasm)
   H+ [periplasm] + Melibiose [periplasm] -> H+ [cytosol] + Melibiose [cytosol]

136. Melibiose transport in via antiport (periplasm)
   Melibiose [cytosol] + H+ [periplasm] -> H+ [cytosol] + Melibiose [periplasm]
   Genes: WP_084350820.1

Genes: WP_066906108.1, WP_066903271.1, WP_084350855.1, WP_066912993.1, WP_084350566.1, WP_066908939.1, WP_084351080.1, WP_066903435.1, WP_066912496.1, WP_084350820.1, WP_066910196.1, WP_084350590.1, WP_066902772.1, WP_064063801.1, WP_084351060.1, WP_066904054.1, WP_066911690.1, WP_066912513.1, WP_066912516.1, WP_084352467.1, WP_084352566.1, WP_084352402.1, WP_066906508.1, WP_084352243.1, WP_066905959.1, WP_084351688.1, WP_066903146.1, WP_066906162.1, WP_084350588.1, WP_084351786.1, WP_066904972.1, WP_084350845.1, WP_084350602.1, WP_084351052.1, WP_066912536.1, WP_066906132.1, WP_066906091.1, WP_066907126.1, WP_066905691.1, WP_066902870.1, WP_066904084.1, WP_066904330.1, WP_084351027.1, WP_084351941.1, WP_066904487.1, WP_066907659.1, WP_084351301.1, WP_084351739.1, WP_066912804.1, WP_066912806.1, WP_066912808.1, WP_066912848.1, WP_084352437.1, WP_066904749.1, WP_066909284.1, WP_084352322.1, WP_066909428.1, WP_084351947.1, WP_084351973.1, WP_084350696.1, WP_084350984.1, WP_084351671.1, WP_066902994.1, WP_066912943.1, WP_066909425.1, WP_066906578.1, WP_066907864.1, WP_084351443.1, WP_066903246.1, WP_066903845.1, WP_066913374.1, WP_066903423.1, WP_066902629.1